A KEGG organism pathway
Organism: Dyella japonica (Prokaryotes > Bacteria > other Gammaproteobacteria > Dyella)
The steps and any description are KEGG's general ones. This genome's genes are matched to them by orthology.

[Reaction sequence 1]
(1) Acetyl-[acyl-carrier protein] + Malonyl-[acyl-carrier protein] => Acetoacetyl-[acp]. Acetyl-[acyl-carrier protein] + Malonyl-[acyl-carrier protein] <=> Acetoacetyl-[acp] + CO2 + Acyl-carrier protein (R04355, EC 2.3.1.179, 2.3.1.41). Catalysed by 3-oxoacyl-[acyl-carrier-protein] synthase I: HY57_04160; 3-oxoacyl-[acyl-carrier-protein] synthase II: HY57_10885.
(2) Acetoacetyl-[acp] <=> (3R)-3-Hydroxybutanoyl-[acyl-carrier protein]. (3R)-3-Hydroxybutanoyl-[acyl-carrier protein] + NADP+ <=> Acetoacetyl-[acp] + NADPH + H+ (R04533, EC 1.1.1.100). Catalysed by 3-oxoacyl-[acyl-carrier protein] reductase: fabG (HY57_04145), HY57_07520, HY57_09335, fabG (HY57_10875).
(3) (3R)-3-Hydroxybutanoyl-[acyl-carrier protein] <=> But-2-enoyl-[acyl-carrier protein]. (3R)-3-Hydroxybutanoyl-[acyl-carrier protein] <=> But-2-enoyl-[acyl-carrier protein] + H2O (R04428, EC 4.2.1.59). Catalysed by 3-hydroxyacyl-[acyl-carrier-protein] dehydratase: HY57_04120, HY57_18250.
(4) But-2-enoyl-[acyl-carrier protein] <=> Butyryl-[acp]. Butyryl-[acp] + NAD+ <=> But-2-enoyl-[acyl-carrier protein] + NADH + H+ (R04429, EC 1.3.1.9). Catalysed by enoyl-[acyl-carrier protein] reductase / trans-2-enoyl-CoA reductase (NAD+): HY57_12245.
(5) Butyryl-[acp] + Malonyl-[acyl-carrier protein] => 3-Oxohexanoyl-[acp]. Butyryl-[acp] + Malonyl-[acyl-carrier protein] <=> 3-Oxohexanoyl-[acp] + CO2 + Acyl-carrier protein (R04952, EC 2.3.1.179, 2.3.1.41). Catalysed by 3-oxoacyl-[acyl-carrier-protein] synthase I: HY57_04160; 3-oxoacyl-[acyl-carrier-protein] synthase II: HY57_10885.
(6) 3-Oxohexanoyl-[acp] <=> (3R)-3-Hydroxyhexanoyl-[acyl-carrier protein]. (3R)-3-Hydroxyhexanoyl-[acyl-carrier protein] + NADP+ <=> 3-Oxohexanoyl-[acp] + NADPH + H+ (R04953, EC 1.1.1.100). Catalysed by 3-oxoacyl-[acyl-carrier protein] reductase: fabG, HY57_07520, HY57_09335.
(7) (3R)-3-Hydroxyhexanoyl-[acyl-carrier protein] <=> trans-Hex-2-enoyl-[acp]. (3R)-3-Hydroxyhexanoyl-[acyl-carrier protein] <=> trans-Hex-2-enoyl-[acp] + H2O (R04954, EC 4.2.1.59). Catalysed by 3-hydroxyacyl-[acyl-carrier-protein] dehydratase: HY57_04120, HY57_18250.
(8) trans-Hex-2-enoyl-[acp] <=> Hexanoyl-[acp]. Hexanoyl-[acp] + NAD+ <=> trans-Hex-2-enoyl-[acp] + NADH + H+ (R04955, EC 1.3.1.9). Catalysed by enoyl-[acyl-carrier protein] reductase / trans-2-enoyl-CoA reductase (NAD+): HY57_12245.
(9) Hexanoyl-[acp] + Malonyl-[acyl-carrier protein] => 3-Oxooctanoyl-[acp]. Hexanoyl-[acp] + Malonyl-[acyl-carrier protein] <=> 3-Oxooctanoyl-[acp] + CO2 + Acyl-carrier protein (R04957, EC 2.3.1.179, 2.3.1.41). Catalysed by 3-oxoacyl-[acyl-carrier-protein] synthase I: HY57_04160; 3-oxoacyl-[acyl-carrier-protein] synthase II: HY57_10885.
(10) 3-Oxooctanoyl-[acp] <=> (3R)-3-Hydroxyoctanoyl-[acyl-carrier protein]. (3R)-3-Hydroxyoctanoyl-[acyl-carrier protein] + NADP+ <=> 3-Oxooctanoyl-[acp] + NADPH + H+ (R04536, EC 1.1.1.100). Catalysed by 3-oxoacyl-[acyl-carrier protein] reductase: fabG, HY57_07520, HY57_09335.
(11) (3R)-3-Hydroxyoctanoyl-[acyl-carrier protein] <=> trans-Oct-2-enoyl-[acp]. (3R)-3-Hydroxyoctanoyl-[acyl-carrier protein] <=> trans-Oct-2-enoyl-[acp] + H2O (R04537, EC 4.2.1.59). Catalysed by 3-hydroxyacyl-[acyl-carrier-protein] dehydratase: HY57_04120, HY57_18250.
(12) trans-Oct-2-enoyl-[acp] <=> Octanoyl-[acp]. Octanoyl-[acp] + NAD+ <=> trans-Oct-2-enoyl-[acp] + NADH + H+ (R04958, EC 1.3.1.9). Catalysed by enoyl-[acyl-carrier protein] reductase / trans-2-enoyl-CoA reductase (NAD+): HY57_12245.
(13) Octanoyl-[acp] + Malonyl-[acyl-carrier protein] => 3-Oxodecanoyl-[acp]. Octanoyl-[acp] + Malonyl-[acyl-carrier protein] <=> 3-Oxodecanoyl-[acp] + CO2 + Acyl-carrier protein (R04960, EC 2.3.1.179, 2.3.1.41). Catalysed by 3-oxoacyl-[acyl-carrier-protein] synthase I: HY57_04160; 3-oxoacyl-[acyl-carrier-protein] synthase II: HY57_10885.
(14) 3-Oxodecanoyl-[acp] <=> (3R)-3-Hydroxydecanoyl-[acyl-carrier protein]. (3R)-3-Hydroxydecanoyl-[acyl-carrier protein] + NADP+ <=> 3-Oxodecanoyl-[acp] + NADPH (R04534, EC 1.1.1.100). Catalysed by 3-oxoacyl-[acyl-carrier protein] reductase: fabG, HY57_07520, HY57_09335.
(15) (3R)-3-Hydroxydecanoyl-[acyl-carrier protein] <=> trans-Dec-2-enoyl-[acp]. (3R)-3-Hydroxydecanoyl-[acyl-carrier protein] <=> trans-Dec-2-enoyl-[acp] + H2O (R04535, EC 4.2.1.59). Catalysed by 3-hydroxyacyl-[acyl-carrier-protein] dehydratase: HY57_04120, HY57_18250.
(16) trans-Dec-2-enoyl-[acp] <=> Decanoyl-[acp]. Decanoyl-[acp] + NAD+ <=> trans-Dec-2-enoyl-[acp] + NADH + H+ (R04961, EC 1.3.1.9). Catalysed by enoyl-[acyl-carrier protein] reductase / trans-2-enoyl-CoA reductase (NAD+): HY57_12245.
(17) Decanoyl-[acp] + Malonyl-[acyl-carrier protein] => 3-Oxododecanoyl-[acp]. Decanoyl-[acp] + Malonyl-[acyl-carrier protein] <=> 3-Oxododecanoyl-[acp] + CO2 + Acyl-carrier protein (R04963, EC 2.3.1.179, 2.3.1.41). Catalysed by 3-oxoacyl-[acyl-carrier-protein] synthase I: HY57_04160; 3-oxoacyl-[acyl-carrier-protein] synthase II: HY57_10885.
(18) 3-Oxododecanoyl-[acp] <=> (3R)-3-Hydroxydodecanoyl-[acyl-carrier protein]. (3R)-3-Hydroxydodecanoyl-[acyl-carrier protein] + NADP+ <=> 3-Oxododecanoyl-[acp] + NADPH + H+ (R04964, EC 1.1.1.100). Catalysed by 3-oxoacyl-[acyl-carrier protein] reductase: fabG, HY57_07520, HY57_09335.
(19) (3R)-3-Hydroxydodecanoyl-[acyl-carrier protein] <=> trans-Dodec-2-enoyl-[acp]. (3R)-3-Hydroxydodecanoyl-[acyl-carrier protein] <=> trans-Dodec-2-enoyl-[acp] + H2O (R04965, EC 4.2.1.59). Catalysed by 3-hydroxyacyl-[acyl-carrier-protein] dehydratase: HY57_04120, HY57_18250.
(20) trans-Dodec-2-enoyl-[acp] <=> Dodecanoyl-[acyl-carrier protein]. Dodecanoyl-[acyl-carrier protein] + NAD+ <=> trans-Dodec-2-enoyl-[acp] + NADH + H+ (R04724, EC 1.3.1.9). Catalysed by enoyl-[acyl-carrier protein] reductase / trans-2-enoyl-CoA reductase (NAD+): HY57_12245.
(21) Dodecanoyl-[acyl-carrier protein] + Malonyl-[acyl-carrier protein] => 3-Oxotetradecanoyl-[acp]. Dodecanoyl-[acyl-carrier protein] + Malonyl-[acyl-carrier protein] <=> 3-Oxotetradecanoyl-[acp] + CO2 + Acyl-carrier protein (R04726, EC 2.3.1.179, 2.3.1.41). Catalysed by 3-oxoacyl-[acyl-carrier-protein] synthase I: HY57_04160; 3-oxoacyl-[acyl-carrier-protein] synthase II: HY57_10885.
(22) 3-Oxotetradecanoyl-[acp] <=> (3R)-3-Hydroxytetradecanoyl-[acyl-carrier protein]. (3R)-3-Hydroxytetradecanoyl-[acyl-carrier protein] + NADP+ <=> 3-Oxotetradecanoyl-[acp] + NADPH + H+ (R04566, EC 1.1.1.100). Catalysed by 3-oxoacyl-[acyl-carrier protein] reductase: fabG, HY57_07520, HY57_09335.
(23) (3R)-3-Hydroxytetradecanoyl-[acyl-carrier protein] <=> trans-Tetradec-2-enoyl-[acp]. (3R)-3-Hydroxytetradecanoyl-[acyl-carrier protein] <=> trans-Tetradec-2-enoyl-[acp] + H2O (R04568, EC 4.2.1.59). Catalysed by 3-hydroxyacyl-[acyl-carrier-protein] dehydratase: HY57_04120, HY57_18250.
(24) trans-Tetradec-2-enoyl-[acp] <=> Tetradecanoyl-[acp]. Tetradecanoyl-[acp] + NAD+ <=> trans-Tetradec-2-enoyl-[acp] + NADH + H+ (R04966, EC 1.3.1.9). Catalysed by enoyl-[acyl-carrier protein] reductase / trans-2-enoyl-CoA reductase (NAD+): HY57_12245.
(25) Tetradecanoyl-[acp] + Malonyl-[acyl-carrier protein] => 3-Oxohexadecanoyl-[acp]. Tetradecanoyl-[acp] + Malonyl-[acyl-carrier protein] <=> 3-Oxohexadecanoyl-[acp] + CO2 + Acyl-carrier protein (R04968, EC 2.3.1.179, 2.3.1.41). Catalysed by 3-oxoacyl-[acyl-carrier-protein] synthase I: HY57_04160; 3-oxoacyl-[acyl-carrier-protein] synthase II: HY57_10885.
(26) 3-Oxohexadecanoyl-[acp] <=> (3R)-3-Hydroxypalmitoyl-[acyl-carrier protein]. (3R)-3-Hydroxypalmitoyl-[acyl-carrier protein] + NADP+ <=> 3-Oxohexadecanoyl-[acp] + NADPH + H+ (R04543, EC 1.1.1.100). Catalysed by 3-oxoacyl-[acyl-carrier protein] reductase: fabG, HY57_07520, HY57_09335.
(27) (3R)-3-Hydroxypalmitoyl-[acyl-carrier protein] <=> trans-Hexadec-2-enoyl-[acp]. (3R)-3-Hydroxypalmitoyl-[acyl-carrier protein] <=> trans-Hexadec-2-enoyl-[acp] + H2O (R04544, EC 4.2.1.59). Catalysed by 3-hydroxyacyl-[acyl-carrier-protein] dehydratase: HY57_04120, HY57_18250.
(28) trans-Hexadec-2-enoyl-[acp] <=> Hexadecanoyl-[acp]. Hexadecanoyl-[acp] + NAD+ <=> trans-Hexadec-2-enoyl-[acp] + NADH + H+ (R04969, EC 1.3.1.9). Catalysed by enoyl-[acyl-carrier protein] reductase / trans-2-enoyl-CoA reductase (NAD+): HY57_12245.

[Reaction sequence 2 (genes listed for only part of it)]
(1) Acetyl-CoA <=> Malonyl-CoA. ATP + Acetyl-CoA + HCO3- <=> ADP + Orthophosphate + Malonyl-CoA (R00742, EC 6.4.1.2). Catalysed by acetyl-CoA carboxylase, biotin carboxylase subunit: HY57_00335; acetyl-CoA carboxylase carboxyl transferase subunit alpha: HY57_18290; acetyl-CoA carboxylase carboxyl transferase subunit beta: HY57_15615; acetyl-CoA carboxylase biotin carboxyl carrier protein: HY57_00330.
(2) Malonyl-CoA => Malonyl-[acyl-carrier protein]. Malonyl-CoA + Acyl-carrier protein <=> CoA + Malonyl-[acyl-carrier protein] (R01626, EC 2.3.1.39). Catalysed by [acyl-carrier-protein] S-malonyltransferase: HY57_10870.
(3) From the substrate of step 1: Acetyl-CoA => Acetyl-[acyl-carrier protein]. Reaction R01624. No gene is listed for this step.
(4) Acetyl-[acyl-carrier protein] + Malonyl-[acyl-carrier protein] => Acetoacetyl-[acp]. Reaction R04355 (HY57_04160, HY57_10885), as in step 1 of reaction sequence 1.
  Alternative to steps 3-4: Acetyl-CoA + Malonyl-[acyl-carrier protein] => Acetoacetyl-[acp]. Acetyl-CoA + Malonyl-[acyl-carrier protein] <=> Acetoacetyl-[acp] + CoA + CO2 (R10707, EC 2.3.1.180). Catalysed by 3-oxoacyl-[acyl-carrier-protein] synthase III: HY57_10865.

[Further reactions]
  Hexadecanoic acid => Palmitoyl-CoA. ATP + Hexadecanoic acid + CoA <=> AMP + Palmitoyl-CoA + Diphosphate (R01280, EC 6.2.1.3). Catalysed by long-chain-fatty-acid---CoA ligase: HY57_11865.
  Acyl-[acyl-carrier protein] + Malonyl-[acyl-carrier protein] => 3-Oxoacyl-[acyl-carrier protein]. Acyl-[acyl-carrier protein] + Malonyl-[acyl-carrier protein] <=> 3-Oxoacyl-[acyl-carrier protein] + CO2 + Acyl-carrier protein (R02768, EC 2.3.1.179, 2.3.1.41). Catalysed by 3-oxoacyl-[acyl-carrier-protein] synthase I: HY57_04160; 3-oxoacyl-[acyl-carrier-protein] synthase II: HY57_10885.
  3-Oxoacyl-[acyl-carrier protein] <=> (3R)-3-Hydroxyacyl-[acyl-carrier protein]. (3R)-3-Hydroxyacyl-[acyl-carrier protein] + NADP+ <=> 3-Oxoacyl-[acyl-carrier protein] + NADPH + H+ (R02767, EC 1.1.1.100). Catalysed by 3-oxoacyl-[acyl-carrier protein] reductase: fabG, HY57_07520, HY57_09335.
  (3R)-3-Hydroxyacyl-[acyl-carrier protein] <=> trans-2,3-Dehydroacyl-[acyl-carrier protein]. (3R)-3-Hydroxyacyl-[acyl-carrier protein] <=> trans-2,3-Dehydroacyl-[acyl-carrier protein] + H2O (R10208, EC 4.2.1.59). Catalysed by 3-hydroxyacyl-[acyl-carrier-protein] dehydratase: HY57_04120, HY57_18250.
  trans-2,3-Dehydroacyl-[acyl-carrier protein] <=> Acyl-[acyl-carrier protein]. Acyl-[acyl-carrier protein] + NAD+ <=> trans-2,3-Dehydroacyl-[acyl-carrier protein] + NADH + H+ (R01403, EC 1.3.1.9). Catalysed by enoyl-[acyl-carrier protein] reductase / trans-2-enoyl-CoA reductase (NAD+): HY57_12245.
  Hexadecanoyl-[acp] + Malonyl-[acyl-carrier protein] => 3-Oxostearoyl-[acp]. Hexadecanoyl-[acp] + Malonyl-[acyl-carrier protein] <=> 3-Oxostearoyl-[acp] + Acyl-carrier protein + CO2 (R07762, EC 2.3.1.179, 2.3.1.41). Catalysed by 3-oxoacyl-[acyl-carrier-protein] synthase I: HY57_04160; 3-oxoacyl-[acyl-carrier-protein] synthase II: HY57_10885.
  3-Oxostearoyl-[acp] <=> (3R)-3-Hydroxyoctadecanoyl-[acyl-carrier protein]. 3-Oxostearoyl-[acp] + NADPH + H+ <=> (3R)-3-Hydroxyoctadecanoyl-[acyl-carrier protein] + NADP+ (R07763, EC 1.1.1.100). Catalysed by 3-oxoacyl-[acyl-carrier protein] reductase: fabG, HY57_07520, HY57_09335.
  (3R)-3-Hydroxyoctadecanoyl-[acyl-carrier protein] <=> (2E)-Octadecenoyl-[acp]. (3R)-3-Hydroxyoctadecanoyl-[acyl-carrier protein] <=> (2E)-Octadecenoyl-[acp] + H2O (R07764, EC 2.3.1.-, 4.2.1.-). Catalysed by 3-hydroxyacyl-[acyl-carrier-protein] dehydratase: HY57_04120, HY57_18250.
  Long-chain fatty acid => Long-chain acyl-CoA. ATP + Long-chain fatty acid + CoA <=> AMP + Diphosphate + Long-chain acyl-CoA (R00390, EC 6.2.1.3). Catalysed by long-chain-fatty-acid---CoA ligase: HY57_11865.

[Other genes on the map]
  HY57_04110: acyl carrier protein [K02078]
  HY57_10880: acyl carrier protein [K02078]
  HY57_18135: phosphopantetheine-binding protein [K02078]

The pathway described above: Fatty acid biosynthesis - Dyella japonica
KEGG pathway dja00061
Class: Metabolism > Lipid metabolism

[Modules complete in this genome]
  beta-Oxidation, acyl-CoA synthesis (M00086)
  Fatty acid biosynthesis, initiation (M00082)
  Fatty acid biosynthesis, elongation (M00083)
